EMBL GEMs Alteribacillus persepolensis DSM 21632: Murein Biosynthesis
Organism: Alteribacillus persepolensis DSM 21632
4 reactions and 4 genes.
The model file names no subsystems; reactions are grouped by the subsystem or pathway that their identifiers have in BiGG, VMH, KEGG or MetaCyc, so a group may be only a fragment of its pathway.

- 2 Undecaprenyl-diphospho-N-acetylmuramoyl-(N-acetylglucosamine)-L-ala-D-glu-meso-2,6-diaminopimeloyl-D-ala-D-ala [cytosol] → 2 H+ [cytosol] + 2 Undecaprenyl diphosphate [cytosol] + Two linked disacharide pentapeptide murein units (uncrosslinked, middle of chain) [periplasm]. Murein polymerizing transglycosylase, encoded by WP_091270229.1 or WP_091274089.1.
- Undecaprenyl-diphospho-N-acetylmuramoyl-(N-acetylglucosamine)-L-ala-D-glu-meso-2,6-diaminopimeloyl-D-ala-D-ala [cytosol] + Two linked disacharide pentapeptide murein units (uncrosslinked, middle of chain) [periplasm] → H+ [cytosol] + Undecaprenyl diphosphate [cytosol] + Three linked disacharide pentapeptide murein units (uncrosslinked, middle of chain) [periplasm]. Murein polymerizing transglycosylase 2 (three linked units), no gene assigned.
- Three linked disacharide pentapeptide murein units (uncrosslinked, middle of chain) → 2 D-Alanine + Three disacharide linked murein units (pentapeptide crosslinked tetrapeptide (A2pm->D-ala) tetrapeptide corsslinked tetrapeptide (A2pm->D-ala)) (middle of chain) in the periplasm. Murein crosslinking transpeptidase 1A:(A2pm->D-ala) (periplasm), encoded by WP_091271770.1 or WP_091272437.1.
- H2O + Three disacharide linked murein units (pentapeptide crosslinked tetrapeptide (A2pm->D-ala) tetrapeptide corsslinked tetrapeptide (A2pm->D-ala)) (middle of chain) → D-Alanine + Three disacharide linked murein units (tetrapeptide crosslinked tetrapeptide (A2pm->D-ala) & tetrapeptide corsslinked tetrapeptide (A2pm->D-ala)) (middle of chain) in the periplasm. Murein D,D-carboxypeptidase (murein5px4px4p) (periplasm) (EC 3.4.16.4), no gene assigned.